Phosphatidylglycerol biosynthesis in Marinomonas spartinae

Class: Phospholipid metabolism. Proteins placed by automatic annotation (unreviewed entries).

Sub-pathway: phosphatidylglycerol from CDP-diacylglycerol
Step 2 of 2: phosphatidylglycerophosphatase (EC 3.1.3.27). Genes: pgpA (MSP8886_04059, A0A1A8TSN3)
  a 1,2-diacyl-sn-glycero-3-phospho-(1'-sn-glycero-3'-phosphate) + H2O = a 1,2-diacyl-sn-glycero-3-phospho-(1'-sn-glycerol) + phosphate [RHEA:33751]
